Organism: Digitaria exilis
Source: MapMan bin assignment (PLAZA 5.0)

Genes assigned to this bin (2):
- Dexi9B01G0028390
- Dexi9A01G0029510

MapMan bin: Amino acid metabolism > degradation > proline > proline dehydrogenase
Identifier: 4.2.3.1
Parent bin: Amino acid metabolism > degradation > proline
